FMN biosynthesis in Mycolicibacterium vulneris

Class: Cofactor biosynthesis. Proteins placed by automatic annotation (unreviewed entries).

Sub-pathway: FMN from riboflavin (ATP route)
Step 1 of 1: riboflavin kinase (EC 2.7.1.26); FAD synthase (EC 2.7.7.2). Genes: B8W69_26810 (A0A1X2KKC8)
  riboflavin + ATP = FMN + ADP + H(+) [RHEA:14357]
  FMN + ATP + H(+) = FAD + diphosphate [RHEA:17237]
